External stimuli response > salinity > SOS (Salt Overly Sensitive) signalling pathway > sodium:proton antiporter (SOS1)
Lupinus albus, MapMan bin assignment (PLAZA 5.0)

Identifier: 26.6.1.2
Parent bin: External stimuli response > salinity > SOS (Salt Overly Sensitive) signalling pathway

Genes assigned to this bin (1):
- Lalb_Chr13g0293001
